1940621.7 (emmamglass/ProbioticsAndWomensHealth): Xylene degradation
Organism: Pseudomonas alloputida
11 reactions and 8 genes.
The model file names no subsystems; reactions are grouped by the subsystem or pathway that their identifiers have in BiGG, VMH, KEGG or MetaCyc, so a group may be only a fragment of its pathway.
Identifiers like ppu:PP_2504 are KEGG genes, often of other species, which seem to stand in for this genome's matching genes.

1. 2-Hydroxy-5-Methyl-Cis,Cis-Muconate 2-Oxo-5-Methyl-Cis-Muconate Isomerase (rxn03690_c), EC 5.3.2.-
   2-Hydroxy-5-methyl-cis,cis-muconate ⇌ 2-Oxo-5-methyl-cis-muconate  (cytosol)
   Genes: ppu:PP_2504

2. rxn03603 (rxn03603_c), EC 1.14.12.-
   Toluate + NADPH + O2 + H+ → NADP + 4-Methylcyclohexa-3,5-diene-1,2-cis-diol-1-carboxylic acid  (cytosol)
   Genes: hoh:Hoch_5279 or ppu:PP_3162 or ppu:PP_3163 or ppu:PP_3161

3. Cis-1,2-Dihydroxy-4-Methylcyclohexa-3,5-Diene-1-Carboxylate:Nad+ Oxidoreductase (Decarboxylating) (rxn03604_c), EC 1.3.1.67
   4-Methylcyclohexa-3,5-diene-1,2-cis-diol-1-carboxylic acid + NAD → 4-Methylcatechol + NADH + CO2  (cytosol)
   Genes: ppu:PP_3164

4. 4-Methylcatechol:oxygen 2,3-oxidoreductase(decyclizing) (rxn03607_c), EC 1.13.11.2
   O2 + 4-Methylcatechol → 2-Hydroxy-5-methyl-cis,cis-muconic semialdehyde + H+  (cytosol)
   Genes: shv:AAT16_09320 or ntp:CRH09_07875

5. Cis-1,2-Dihydroxy-4-Methylcyclohexa-3,5-Diene-1-Carboxylate:Nadp+ Oxidoreductase (Decarboxylating) (rxn03605_c), EC 1.3.1.67
   NADP + 4-Methylcyclohexa-3,5-diene-1,2-cis-diol-1-carboxylic acid → NADPH + CO2 + 4-Methylcatechol  (cytosol)
   Genes: ppu:PP_3164

6. rxn03728 (rxn03728_c), EC 1.14.12.-
   o-Toluate + NADH + O2 + H+ → NAD + 1,2-Dihydroxy-6-methylcyclohexa-3,5-dienecarboxylate  (cytosol)
   Genes: hoh:Hoch_5279 or ppu:PP_3162 or ppu:PP_3163 or ppu:PP_3161

7. 1,2-Dihydroxy-6-Methylcyclohexa-3,5-Dienecarboxylate:Nad+ Oxidoreductase (Decarboxylating) (rxn03625_c), EC 1.3.1.68
   1,2-Dihydroxy-6-methylcyclohexa-3,5-dienecarboxylate + NAD → 3-Methylcatechol + NADH + CO2  (cytosol)
   Genes: ppu:PP_3164

8. 3-Methylcatechol:oxygen 2,3-oxidoreductase(decyclizing) (rxn02861_c), EC 1.13.11.2
   O2 + 3-Methylcatechol → 2-Hydroxy-6-oxo-hept-2,4-dienoate + H+  (cytosol)
   Genes: shv:AAT16_09320 or ntp:CRH09_07875

9. benzoate 1,2-dioxygenase (rxn03602_c), EC 1.14.12.-
   NADH + O2 + H+ + Toluate → 4-Methylcyclohexa-3,5-diene-1,2-cis-diol-1-carboxylic acid + NAD  (cytosol)
   Genes: hoh:Hoch_5279 or ppu:PP_3162 or ppu:PP_3163 or ppu:PP_3161

10. benzoate 1,2-dioxygenase (rxn03936_c), EC 1.14.12.-
   m-toluate + NADH + O2 + H+ → NAD + 1,2-Dihydroxy-3-methylcyclohexa-3,5-dienecarboxylate  (cytosol)
   Genes: hoh:Hoch_5279 or ppu:PP_3162 or ppu:PP_3163 or ppu:PP_3161

11. 1,6-Dihydroxy-5-Methylcyclohexa-2,4-Dienecarboxylate:Nad+ Oxidoreductase (Decarboxylating) (rxn03620_c), EC 1.3.1.-
   1,2-Dihydroxy-3-methylcyclohexa-3,5-dienecarboxylate + NAD → NADH + CO2 + 3-Methylcatechol  (cytosol)
   Genes: ppu:PP_3164